Organism: Wansuia hejianensis NSJ-29, genome GCF_014337215.1 (Clostridia); 19 of 24 orthologous groups of one pathway present.

- CysG, Uroporphyrinogen-III C-methyltransferase (COG0007; EC 2.1.1.107): H9Q79_RS03995 (WP_249329230.1, 498 aa)
  uroporphyrinogen III + 2 S-adenosyl-L-methionine = precorrin-2 + 2 S-adenosyl-L-homocysteine + H(+)
- CobF, Precorrin-2 methylase (COG2243; EC 2.1.1.130): H9Q79_RS03895 (WP_118642630.1, 228 aa)
  precorrin-2 + S-adenosyl-L-methionine = precorrin-3A + S-adenosyl-L-homocysteine + H(+)
- CobJ, Precorrin-3B methylase (COG1010; EC 2.1.1.131): H9Q79_RS03910 (WP_118642636.1, 243 aa)
  precorrin-3B + S-adenosyl-L-methionine = precorrin-4 + S-adenosyl-L-homocysteine + 3 H(+)
- CobM, Precorrin-4 methylase (COG2875; EC 2.1.1.133;EC 2.1.1.271): H9Q79_RS03900 (WP_118642632.1, 252 aa)
  precorrin-4 + S-adenosyl-L-methionine = precorrin-5 + S-adenosyl-L-homocysteine; Co-precorrin-4 + S-adenosyl-L-methionine = Co-precorrin-5A + S-adenosyl-L-homocysteine + H(+)
- CobK, Precorrin-6x reductase (COG2099; EC 1.3.1.54): H9Q79_RS03915 (WP_249329225.1, 689 aa)
  precorrin-6B + NADP(+) = precorrin-6A + NADPH + 2 H(+)
- CobL, Precorrin-6B methylase 1 (COG2241; EC 2.1.1.132): H9Q79_RS03915 (WP_249329225.1, 689 aa)
  precorrin-6B + 2 S-adenosyl-L-methionine = precorrin-8X + 2 S-adenosyl-L-homocysteine + CO2 + 3 H(+)
- CobL, Precorrin-6B methylase 2 (COG2242; EC 2.1.1.132): H9Q79_RS03915 (WP_249329225.1, 689 aa)
  precorrin-6B + 2 S-adenosyl-L-methionine = precorrin-8X + 2 S-adenosyl-L-homocysteine + CO2 + 3 H(+)
- CobH, Precorrin-8X methylmutase CbiC/CobH (COG2082; EC 5.4.99.61): H9Q79_RS03940 (WP_118642642.1, 214 aa)
  precorrin-8X + 3 H(+) = hydrogenobyrinate
- CobB, Cobyrinic acid a,c-diamide synthase (COG1797; EC 6.3.5.9;EC6.3.5.11): H9Q79_RS03920 (WP_118642638.1, 453 aa)
  hydrogenobyrinate + 2 L-glutamine + 2 ATP + 2 H2O = hydrogenobyrinate a,c-diamide + 2 L-glutamate + 2 ADP + 2 phosphate + 2 H(+); cob(II)yrinate + 2 L-glutamine + 2 ATP + 2 H2O = cob(II)yrinate a,c diamide + 2 L-glutamate + 2 ADP + 2 phosphate + 2 H(+)
- PduO, Cob(II)alamin adenosyltransferase (COG2096; EC 2.5.1.17): H9Q79_RS16910 (WP_118646264.1, 190 aa)
  (1) 2 cob(II)alamin + reduced [electron-transfer flavoprotein] + 2 ATP = 2 adenosylcob(III)alamin + 2 triphosphate + oxidized [electron-transfer flavoprotein] + 3 H(+). (2) 2 cob(II)yrinate a,c diamide + reduced [electron-transfer flavoprotein] + 2 ATP = 2 adenosylcob(III)yrinate a,c-diamide + 2 triphosphate + oxidized [electron-transfer flavoprotein] + 3 H(+)
- CobQ, Cobyric acid synthase (COG1492; EC 6.3.5.10): H9Q79_RS03935 (WP_249329226.1, 505 aa)
  adenosylcob(III)yrinate a,c-diamide + 4 L-glutamine + 4 ATP + 4 H2O = adenosylcob(III)yrate + 4 L-glutamate + 4 ADP + 4 phosphate + 4 H(+)
- CbiB, Cobalamin biosynthesis protein CobD/CbiB (COG1270; EC 6.3.1.10): H9Q79_RS03925 (WP_118642640.1, 324 aa)
  (1) (R)-1-aminopropan-2-yl phosphate + adenosylcob(III)yrate + ATP = adenosylcob(III)inamide phosphate + ADP + phosphate + H(+). (2) (R)-1-aminopropan-2-ol + adenosylcob(III)yrate + ATP = adenosylcob(III)inamide + ADP + phosphate + H(+)
- CobU, Adenosyl cobinamide kinase/adenosyl cobinamide phosphate guanylyltransferase (COG2087; EC 2.7.7.62;EC 2.7.1.156): H9Q79_RS03865 (WP_118642620.1, 173 aa), H9Q79_RS03875 (WP_249329222.1, 127 aa)
  adenosylcob(III)inamide phosphate + GTP + H(+) = adenosylcob(III)inamide-GDP + diphosphate; (1) adenosylcob(III)inamide + GTP = adenosylcob(III)inamide phosphate + GDP + H(+). (2) adenosylcob(III)inamide + ATP = adenosylcob(III)inamide phosphate + ADP + H(+)
- CobS, Cobalamin synthase CobS (adenosylcobinamide-GDP ribazoletransferase) (COG0368; EC 2.7.8.26): H9Q79_RS03870 (WP_249329221.1, 229 aa)
  (1) alpha-ribazole + adenosylcob(III)inamide-GDP = adenosylcob(III)alamin + GMP + H(+). (2) alpha-ribazole 5'-phosphate + adenosylcob(III)inamide-GDP = adenosylcob(III)alamin 5'-phosphate + GMP + H(+)
- CbiK, Cobalamin biosynthesis protein CbiK, Co2+ chelatase (COG4822; EC 4.99.1.3): H9Q79_RS03950 (WP_249329688.1, 276 aa)
  (1) Co-sirohydrochlorin + 2 H(+) = sirohydrochlorin + Co(2+). (2) Co-precorrin-2 + 3 H(+) = precorrin-2 + Co(2+)
- CbiG, Cobalt-precorrin 5A hydrolase (COG2073; EC 3.7.1.12): H9Q79_RS03905 (WP_118642634.1, 351 aa)
  Co-precorrin-5A + H2O = Co-precorrin-5B + acetaldehyde + H(+)
- CbiD, Cobalt-precorrin-5B methyltransferase (COG1903; EC 2.1.1.195): H9Q79_RS03890 (WP_118642628.1, 397 aa)
  Co-precorrin-5B + S-adenosyl-L-methionine = Co-precorrin-6A + S-adenosyl-L-homocysteine
- CobT, NaMN:DMB phosphoribosyltransferase (COG2038; EC 2.4.2.21): H9Q79_RS03860 (WP_249329220.1, 349 aa)
  5,6-dimethylbenzimidazole + nicotinate beta-D-ribonucleotide = alpha-ribazole 5'-phosphate + nicotinate + H(+)
- CbiZ, Adenosylcobinamide hydrolase (COG1865; EC 3.5.1.90): H9Q79_RS15540 (WP_249328696.1, 380 aa)
  adenosylcob(III)inamide + H2O = (R)-1-aminopropan-2-ol + adenosylcob(III)yrate
Not found in this genome: CobN (COG1429), CobT2 (COG4547), BtuR (COG2109), CobY (COG2266), SirB (COG2138)

Pathway or system: Cobalamine/B12 biosynthesis.
